A KEGG organism pathway
Organism: Bifidobacterium subtile (Prokaryotes > Bacteria > Actinomycetota > Bifidobacterium)
Genes are placed on KEGG's reference pathway by orthology. The organism may not use every step.

Reactions:
  (3S)-3-Hydroxyadipyl-CoA => 3-Oxoadipyl-CoA. (3S)-3-Hydroxyadipyl-CoA + NAD+ <=> 3-Oxoadipyl-CoA + NADH + H+ (R06941, EC 1.1.1.157). Catalysed by 3-hydroxybutyryl-CoA dehydrogenase: BS3272_02225.
  Phenylpyruvate <=> L-Phenylalanine. L-Phenylalanine + 2-Oxoglutarate <=> Phenylpyruvate + L-Glutamate (R00694, EC 2.6.1.1, 2.6.1.9). Catalysed by aspartate aminotransferase: BS3272_09285; histidinol-phosphate aminotransferase: BS3272_01085, BS3272_03225.
  2-Phenylacetamide => Phenylacetic acid. 2-Phenylacetamide + H2O <=> Phenylacetic acid + Ammonia (R02540, EC 3.5.1.4). Catalysed by amidase: BS3272_07530, BS3272_08105, BS3272_08570, BS3272_08595, BS3272_10535.

The pathway described above: Phenylalanine metabolism - Bifidobacterium subtile
KEGG pathway bsue00360
Class: Metabolism > Amino acid metabolism
